Organism: Agrobacterium tumefaciens str. B6. Proteins placed by automatic annotation (unreviewed entries).

Sub-pathway: L-homocysteine from S-adenosyl-L-homocysteine
Step 1 of 1: adenosylhomocysteinase (EC 3.13.2.1). Genes: ahcY (AGR4A_Cc20322, A0A822V0Z6)
  S-adenosyl-L-homocysteine + H2O = L-homocysteine + adenosine [RHEA:21708]

Pathway: L-homocysteine biosynthesis (amino-acid biosynthesis) in Agrobacterium tumefaciens str. B6.
